# Multi-process regulation > circadian clock system > evening element regulation > clock factor (REVEILLE)

Organism: Manihot esculenta
Source: MapMan bin assignment (MapMan store resource 540)

Genes assigned to this bin (5):
LOC110630637, LOC110615123, LOC110615843, LOC110621953, LOC110618120

Identifier: 27.1.6.2
Parent bin: Multi-process regulation > circadian clock system > evening element regulation
